# Streptococcus cristatus AS 1.3089

Carbohydrate-active enzymes of this genome, by CAZy family (locus or protein name [GenBank protein]).
Taxonomy ID: 1302863
Lineage: cellular organisms; Bacteria; Bacillati; Bacillota; Bacilli; Lactobacillales; Streptococcaceae; Streptococcus; Streptococcus cristatus
Glycoside Hydrolases (GH) in 24 proteins; GlycosylTransferases (GT) in 27 proteins; Carbohydrate Esterases (CE) in 3 proteins; Carbohydrate-Binding Modules (CBM) in 11 proteins

GH1
  I872_09295 [AGK71939.1]
  I872_07245 [AGK71533.1]
  I872_10355 [AGK72145.1]
GH2+CBM71+CBM71
  I872_08150 [AGK71710.1]
GH13
  I872_03470 [AGK70794.1]
GH20
  I872_09340 [AGK71948.1]
GH23
  I872_03320 [AGK70766.1]
  I872_07940 [AGK71668.1]
GH25
  I872_06920 [AGK71468.1]
GH29
  I872_00460 [AGK70229.1]
  I872_09370 [AGK71954.1]
GH32
  I872_08405 [AGK71761.1]
GH35
  I872_00185 [AGK70178.1]
GH38
  I872_09350 [AGK71950.1]
GH73
  I872_03090 [AGK70723.1]
GH77
  I872_10025 [AGK72081.1]
GH92
  I872_09360 [AGK71952.1]
GH125
  I872_09355 [AGK71951.1]
GT2
  I872_01840 [AGK70483.1]
  I872_01815 [AGK70478.1]
  I872_09800 [AGK72040.1]
  I872_01885 [AGK70490.1]
  I872_01215 [AGK70366.1]
  I872_01835 [AGK70482.1]
  I872_01845 [AGK70484.1]
  I872_03690 [AGK70834.1]
  I872_09805 [AGK72041.1]
GT2+GT4
  I872_01860 [AGK70487.1]
GT4
  I872_01870 [AGK70489.1]
  I872_06765 [AGK71437.1]
  I872_06770 [AGK71438.1]
  I872_07235 [AGK71531.1]
GT5
  I872_02380 (GlgA) [AGK70584.1]
GT8
  I872_07230 [AGK71530.1]
  I872_07280 [AGK71540.1]
GT28
  I872_07360 (MurG) [AGK71556.1]
GT35
  I872_10020 [AGK72080.1]
GT51
  I872_06645 [AGK71415.1]
  I872_09705 [AGK72021.1]
  I872_00700 [AGK70275.1]
GT119
  I872_06915 [AGK71467.1]
  I872_02820 [AGK70669.1]
GT131
  I872_09790 [AGK72038.1]
GTnc
  I872_01855 [AGK70486.1]
CE4
  I872_04160 [AGK70928.1]
CE7
  I872_00285 [AGK70196.1]
CE9
  I872_06590 [AGK71404.1]
CBM34+GH13
  I872_03415 [AGK70783.1]
CBM41+CBM41+CBM48+GH13
  I872_08425 [AGK71765.1]
CBM41+CBM48+GH13
  I872_02040 [AGK70519.1]
CBM48+GH13
  I872_02365 [AGK70581.1]
CBM50
  I872_10570 [AGK72188.1]
CBM50+GHnc
  I872_10645 [AGK72203.1]
CBM68+CBM48+GH13
  I872_10055 [AGK72087.1]